L-histidine biosynthesis in Algoriphagus boseongensis

Class: Amino-acid biosynthesis. Proteins placed by automatic annotation (unreviewed entries).

Sub-pathway: L-histidine from 5-phospho-alpha-D-ribose 1-diphosphate
Step 1 of 9: ATP phosphoribosyltransferase (EC 2.4.2.17). Genes: hisG (DFQ04_0478, A0A4R6T922)
  1-(5-phospho-beta-D-ribosyl)-ATP + diphosphate = 5-phospho-alpha-D-ribose 1-diphosphate + ATP [RHEA:18473]
Step 3 of 9: phosphoribosyl-AMP cyclohydrolase (EC 3.5.4.19); phosphoribosyl-ATP diphosphatase (EC 3.6.1.31). Genes: hisI (DFQ04_3138, A0A4R6T410)
  1-(5-phospho-beta-D-ribosyl)-5'-AMP + H2O = 1-(5-phospho-beta-D-ribosyl)-5-[(5-phospho-beta-D-ribosylamino)methylideneamino]imidazole-4-carboxamide [RHEA:20049]
  1-(5-phospho-beta-D-ribosyl)-ATP + H2O = 1-(5-phospho-beta-D-ribosyl)-5'-AMP + diphosphate + H(+) [RHEA:22828]
Step 4 of 9: 1-(5-phosphoribosyl)-5-[(5-phosphoribosylamino)methylideneamino]imidazole-4-carboxamide isomerase (EC 5.3.1.16). Genes: hisA (DFQ04_3136, A0A4V3D1Z9), hisA (DFQ04_1962, A0A4V3D273)
  1-(5-phospho-beta-D-ribosyl)-5-[(5-phospho-beta-D-ribosylamino)methylideneamino]imidazole-4-carboxamide = 5-[(5-phospho-1-deoxy-D-ribulos-1-ylimino)methylamino]-1-(5-phospho-beta-D-ribosyl)imidazole-4-carboxamide [RHEA:15469]
Step 5 of 9: imidazole glycerol-phosphate synthase (EC 4.3.2.10). Genes: hisF (DFQ04_3137, A0A4R6T213)
  5-[(5-phospho-1-deoxy-D-ribulos-1-ylimino)methylamino]-1-(5-phospho-beta-D-ribosyl)imidazole-4-carboxamide + L-glutamine = D-erythro-1-(imidazol-4-yl)glycerol 3-phosphate + 5-amino-1-(5-phospho-beta-D-ribosyl)imidazole-4-carboxamide + L-glutamate + H(+) [RHEA:24793]
Step 5 of 9: imidazole glycerol-phosphate synthase (EC 4.3.2.10); glutaminase (EC 3.5.1.2). Genes: hisH (DFQ04_3135, A0A4R6T391)
  5-[(5-phospho-1-deoxy-D-ribulos-1-ylimino)methylamino]-1-(5-phospho-beta-D-ribosyl)imidazole-4-carboxamide + L-glutamine = D-erythro-1-(imidazol-4-yl)glycerol 3-phosphate + 5-amino-1-(5-phospho-beta-D-ribosyl)imidazole-4-carboxamide + L-glutamate + H(+) [RHEA:24793]
  L-glutamine + H2O = L-glutamate + NH4(+) [RHEA:15889]
Step 6 of 9: imidazoleglycerol-phosphate dehydratase (EC 4.2.1.19); histidinol-phosphatase (EC 3.1.3.15). Genes: hisB (DFQ04_0475, A0A4R6T6R7)
  D-erythro-1-(imidazol-4-yl)glycerol 3-phosphate = 3-(imidazol-4-yl)-2-oxopropyl phosphate + H2O [RHEA:11040]
  L-histidinol phosphate + H2O = L-histidinol + phosphate [RHEA:14465]
Step 7 of 9: histidinol-phosphate transaminase (EC 2.6.1.9). Genes: hisC (DFQ04_0476, A0A4R6T7L9)
  L-histidinol phosphate + 2-oxoglutarate = 3-(imidazol-4-yl)-2-oxopropyl phosphate + L-glutamate [RHEA:23744]
Step 9 of 9: histidinol dehydrogenase (EC 1.1.1.23). Genes: hisD (DFQ04_0477, A0A4R6T9U4)
  L-histidinol + 2 NAD(+) + H2O = L-histidine + 2 NADH + 3 H(+) [RHEA:20641]
